# D-Amino acid metabolism - Pediococcus damnosus
KEGG pathway pdm00470
Organism: Pediococcus damnosus (Prokaryotes > Bacteria > Bacilli > Pediococcus)
The steps and any description are KEGG's general ones. This genome's genes are matched to them by orthology.
Only part of this genome's gene assignments is listed here.
Class: Metabolism > Metabolism of other amino acids

Reactions
  L-Alanine <=> D-Alanine (R00401, EC 5.1.1.1). Catalysed by alanine racemase: ADU72_1492.
  D-Alanine => O-D-Alanyl-poly(ribitol phosphate). ATP + D-Alanine + Poly(ribitol phosphate) <=> AMP + Diphosphate + O-D-Alanyl-poly(ribitol phosphate) (R02718, EC 6.1.1.13). Catalysed by D-alanine--poly(phosphoribitol) ligase subunit 1: ADU72_1813.
  LL-2,6-Diaminoheptanedioate <=> meso-2,6-Diaminoheptanedioate (R02735, EC 5.1.1.7). Catalysed by diaminopimelate epimerase: ADU72_0735.
